Organism: Oxynema acuminatum PCC 6304. Proteins placed by automatic annotation (unreviewed entries).

Sub-pathway: UDP-N-acetyl-alpha-D-glucosamine from N-acetyl-alpha-D-glucosamine 1-phosphate
Step 1 of 1: UDP-N-acetylglucosamine diphosphorylase (EC 2.7.7.23); glucosamine-1-phosphate N-acetyltransferase (EC 2.3.1.157). Genes: glmU (Oscil6304_4927, K9TQJ3)
  N-acetyl-alpha-D-glucosamine 1-phosphate + UTP + H(+) = UDP-N-acetyl-alpha-D-glucosamine + diphosphate [RHEA:13509]
  alpha-D-glucosamine 1-phosphate + acetyl-CoA = N-acetyl-alpha-D-glucosamine 1-phosphate + CoA + H(+) [RHEA:13725]

Pathway: UDP-N-acetyl-alpha-D-glucosamine biosynthesis (nucleotide-sugar biosynthesis) in Oxynema acuminatum PCC 6304.
